Organism: Leptospira ognonensis. Proteins placed by automatic annotation (unreviewed entries).

Member: preQ1 synthase (EC 1.7.1.13). Genes: queF (EHQ58_13790, A0A4R9JXW7)
  7-aminomethyl-7-carbaguanine + 2 NADP(+) = 7-cyano-7-carbaguanine + 2 NADPH + 3 H(+) [RHEA:13409]
Member: tRNA-guanosine(34) preQ1 transglycosylase (EC 2.4.2.29). Genes: tgt (EHQ58_12130, A0A4R9JZG3), tgt (EHQ58_11855, A0A4R9K083)
  7-aminomethyl-7-carbaguanine + guanosine(34) in tRNA = 7-aminomethyl-7-carbaguanosine(34) in tRNA + guanine [RHEA:24104]
Member: S-adenosylmethionine:tRNA ribosyltransferase-isomerase (EC 2.4.99.17). Genes: queA (EHQ58_04440, A0A4R9K866)
  7-aminomethyl-7-carbaguanosine(34) in tRNA + S-adenosyl-L-methionine = epoxyqueuosine(34) in tRNA + adenine + L-methionine + 2 H(+) [RHEA:32155]

Pathway: tRNA-queuosine biosynthesis (trna modification) in Leptospira ognonensis.
